ORGLA07G0171300 targets (part 6 of 6)
Oryza glaberrima, PlantRegMap

Genes with the motif in their promoter, continued:
EPlOGLG00000032651, ORGLA10G0127700, ORGLA09G0059200, EPlOGLG00000039275, ORGLA01G0254900, ORGLA05G0059500, ORGLA07G0126500, ORGLA04G0208700, EPlOGLG00000007616, ORGLA06G0065800, ORGLA06G0182900, EPlOGLG00000011116, ORGLA06G0084100, ORGLA07G0032200, ORGLA04G0095700, ORGLA06G0063600, EPlOGLG00000001825, EPlOGLG00000033718, ORGLA06G0217200, ORGLA05G0029300, ORGLA01G0211200, ORGLA02G0236700, ORGLA04G0205400, EPlOGLG00000026785, ORGLA01G0203600,
EPlOGLG00000025325, ORGLA07G0261000, EPlOGLG00000035868, ORGLA10G0030300, ORGLA02G0090200, ORGLA04G0102000, ORGLA12G0194100, EPlOGLG00000039833, EPlOGLG00000019060, ORGLA08G0074000, EPlOGLG00000008338, ORGLA01G0160600, EPlOGLG00000007789, ORGLA02G0268000, ORGLA06G0171600, EPlOGLG00000027492, ORGLA01G0135000, ORGLA06G0100800, ORGLA11G0058600, ORGLA03G0040700, ORGLA02G0201400, ORGLA04G0165700, EPlOGLG00000019976, EPlOGLG00000015527, ORGLA02G0014800,
PFP-ALPHA, ORGLA10G0026500, ORGLA12G0062600, ORGLA12G0161500, ORGLA04G0012700, ORGLA08G0026200, ORGLA03G0215200, EPlOGLG00000002272, ORGLA07G0224800, ORGLA02G0118600, ORGLA03G0100000, ORGLA01G0073900, EPlOGLG00000028377, ORGLA02G0306300, ORGLA06G0091000, EPlOGLG00000035881, EPlOGLG00000032622, ORGLA10G0149900, ORGLA09G0175700, ORGLA09G0106900, ORGLA04G0077400, ORGLA12G0059500, ORGLA01G0156500, ORGLA07G0013300, ORGLA05G0127500,
EPlOGLG00000002104, ORGLA02G0009400, ORGLA02G0127600, EPlOGLG00000010695, ORGLA09G0115100, ORGLA09G0177800, ORGLA05G0139300, ORGLA05G0170900, EPlOGLG00000001518, ORGLA01G0276000, ORGLA11G0158500, EPlOGLG00000009937, ORGLA03G0199700, ORGLA09G0169900, ORGLA05G0180900, ORGLA07G0257400, EPlOGLG00000030723, ORGLA04G0260200, ORGLA05G0079600, EPlOGLG00000028285, EPlOGLG00000020091, ORGLA04G0099000, ORGLA01G0213000, ORGLA06G0072500, EPlOGLG00000034243,
ORGLA01G0185300, ORGLA01G0067600, ORGLA12G0133700, ORGLA01G0179400, ORGLA08G0065200, EPlOGLG00000018494, ORGLA02G0018500, ORGLA03G0241900, ORGLA11G0155800, EPlOGLG00000017180, ORGLA06G0016000, ORGLA04G0207100, ORGLA07G0209300, EPlOGLG00000019071, ORGLA06G0192000, EPlOGLG00000036537, ORGLA07G0051900, ORGLA06G0159200, ORGLA12G0046500, EPlOGLG00000014316, ORGLA08G0050200, ORGLA02G0258000, EPlOGLG00000031416, ORGLA08G0153500, EPlOGLG00000011701,
ORGLA01G0012400, ORGLA02G0182000, ORGLA04G0138100, ORGLA03G0011400, ORGLA01G0347200, ORGLA04G0255400, EPlOGLG00000010410, ORGLA04G0216900, ORGLA07G0088000, ORGLA01G0148600, ORGLA03G0290400, EPlOGLG00000036171, ORGLA07G0232400, ORGLA03G0341900, ORGLA12G0191300, EPlOGLG00000020137, ORGLA11G0063600, ORGLA04G0004900, ORGLA02G0198500, ORGLA10G0009600, ORGLA02G0181900, EPlOGLG00000033776, ORGLA08G0189500, ORGLA06G0159500, ORGLA02G0075500,
ORGLA08G0029300, ORGLA05G0116000, ORGLA12G0198500, ORGLA09G0059100, ORGLA07G0146300, ORGLA03G0339500, ORGLA07G0201000, EPlOGLG00000029933, ORGLA12G0003100, ORGLA10G0021000, EPlOGLG00000019889, ORGLA03G0245400, EPlOGLG00000020110, EPlOGLG00000018588, ORGLA12G0041900, ORGLA09G0101800, ORGLA01G0382200, ORGLA05G0196700, ORGLA10G0138500, ORGLA09G0077300, ORGLA06G0011400, ORGLA04G0231300, ORGLA03G0134100, EPlOGLG00000018941, EPlOGLG00000026454,
EPlOGLG00000033978, ORGLA06G0161800, ORGLA09G0114800, ORGLA07G0044000, EPlOGLG00000001978, ORGLA01G0322300, EPlOGLG00000025397, EPlOGLG00000036403, EPlOGLG00000036159, ORGLA02G0088100, ORGLA05G0225500, EPlOGLG00000020248, ORGLA06G0011100, ORGLA08G0186000, ORGLA03G0163400, EPlOGLG00000018300, ORGLA03G0302000, ORGLA04G0226100, EPlOGLG00000037203, ORGLA01G0309400, ORGLA02G0136300, ORGLA04G0213500, ORGLA11G0219000, EPlOGLG00000026350, ORGLA06G0051600,
EPlOGLG00000019720, EPlOGLG00000016565, ORGLA11G0071200, ORGLA06G0148700, ORGLA09G0129900, ORGLA05G0216700, ORGLA02G0254600, EPlOGLG00000020665, ORGLA08G0080000, ORGLA12G0187800, ORGLA09G0011300, ORGLA08G0189200, EPlOGLG00000024419, ORGLA07G0064900, ORGLA07G0157000, ORGLA07G0040700, ORGLA03G0262400, ORGLA01G0251500, ORGLA03G0085200, EPlOGLG00000031421, ORGLA06G0292900, ORGLA01G0207200, ORGLA01G0283000, ORGLA01G0100800, ORGLA02G0336100,
ORGLA01G0316300, ORGLA01G0066900, ORGLA02G0299600, EPlOGLG00000034408, ORGLA03G0308100, EPlOGLG00000010367, ORGLA03G0008100, ORGLA10G0080300, ORGLA05G0015900, ORGLA07G0173400, ORGLA01G0130700, ORGLA05G0106800, EPlOGLG00000013369, ORGLA11G0170200, ORGLA01G0073300, ORGLA03G0073600, ORGLA12G0072800, ORGLA02G0161500, ORGLA03G0377700, EPlOGLG00000001857, ORGLA11G0147000, ORGLA01G0096800, EPlOGLG00000012650, ORGLA09G0152500, ORGLA10G0012000,
ORGLA05G0245800, ORGLA01G0010000, ORGLA01G0092000, ORGLA02G0254400, ORGLA11G0146400, ORGLA07G0154800, ORGLA03G0411300, EPlOGLG00000024533, ORGLA11G0217000, EPlOGLG00000011484, ORGLA12G0139400, EPlOGLG00000003163, ORGLA12G0157300, ORGLA04G0070300, EPlOGLG00000040481, ORGLA11G0111600, ORGLA12G0059600, ORGLA04G0116500, ORGLA11G0018600, ORGLA03G0356100, ORGLA02G0222300, ORGLA08G0029600, ORGLA08G0155600, ORGLA01G0249400, ORGLA07G0230500,
ORGLA01G0321400, ORGLA08G0127800, EPlOGLG00000009933, EPlOGLG00000030475, EPlOGLG00000032202, ORGLA04G0232300, ORGLA07G0024400, ORGLA09G0112100, ORGLA02G0112000, ORGLA12G0006200, ORGLA04G0209500, ORGLA01G0279800, EPlOGLG00000020217, ORGLA06G0210000, ORGLA04G0277600, ORGLA03G0094100, ORGLA03G0309200, EPlOGLG00000032718, ORGLA02G0272700, ORGLA11G0138000, EPlOGLG00000024546, ORGLA02G0076700, EPlOGLG00000001442, ORGLA05G0163500, ORGLA02G0212400,
ORGLA03G0206700, ORGLA07G0166100, ORGLA01G0254400, ORGLA04G0265300, ORGLA05G0064800, EPlOGLG00000018604, EPlOGLG00000041139, ORGLA02G0268400, ORGLA06G0069800, EPlOGLG00000002019, ORGLA11G0180200, ORGLA01G0322700, ORGLA06G0065700, ORGLA04G0135200, EPlOGLG00000024181, ORGLA02G0336500, ORGLA09G0076800, ORGLA03G0193700, EPlOGLG00000021331, ORGLA07G0256200, ORGLA03G0388200, ORGLA07G0162900, ORGLA01G0295200, ORGLA09G0041800, EPlOGLG00000011673,
ORGLA01G0102400, EPlOGLG00000029418, ORGLA09G0150400, ORGLA07G0036000, ORGLA09G0130100, ORGLA05G0029100, EPlOGLG00000018851, ORGLA07G0201500, ORGLA06G0229600, EPlOGLG00000032437, EPlOGLG00000018603, ORGLA05G0069100, ORGLA03G0064100, ORGLA08G0148500, ORGLA01G0099900, EPlOGLG00000027494, ORGLA03G0002400, EPlOGLG00000036468, ORGLA01G0312900, ORGLA02G0057400, ORGLA08G0211400, ORGLA06G0182000, ORGLA05G0015200, ORGLA01G0328300, ORGLA03G0355500,
ORGLA06G0230600, ORGLA12G0011400, ORGLA08G0027300, EPlOGLG00000001593, ORGLA03G0360300, EPlOGLG00000014889, ORGLA03G0268600, EPlOGLG00000032675, EPlOGLG00000032152, ORGLA10G0025500, ORGLA01G0348300, ORGLA01G0174800, ORGLA04G0270800, ORGLA08G0151000, ORGLA06G0211200, EPlOGLG00000003150, ORGLA03G0218600, EPlOGLG00000023967, EPlOGLG00000020974, ORGLA09G0065800, ORGLA08G0144500, ORGLA05G0020000, ORGLA12G0090400, ORGLA06G0199900, ORGLA04G0163300,
ORGLA12G0196500, ORGLA07G0153400, ORGLA12G0156800, EPlOGLG00000032375, ORGLA03G0053000, ORGLA01G0188600, ORGLA05G0045600, ORGLA01G0355900, EPlOGLG00000003807, EPlOGLG00000032396, ORGLA07G0235500, ORGLA04G0234700, ORGLA03G0412800, EPlOGLG00000010141, ORGLA11G0086400, ORGLA03G0206100, EPlOGLG00000024619, EPlOGLG00000033765, ORGLA03G0357900, ORGLA08G0184600, ORGLA02G0331000, EPlOGLG00000020392, EPlOGLG00000001621, EPlOGLG00000007509, ORGLA01G0293600,
ORGLA01G0290600, EPlOGLG00000018289, ORGLA01G0149600, ORGLA11G0141900, ORGLA09G0081100, ORGLA12G0143400, EPlOGLG00000004567, EPlOGLG00000027959, ORGLA03G0382700, ORGLA09G0046400, ORGLA06G0254900, ORGLA02G0039900, EPlOGLG00000024089, ORGLA11G0157500, ORGLA01G0281200, ORGLA06G0219100, EPlOGLG00000001954, ORGLA04G0199000, ORGLA01G0398500, ORGLA05G0153400, EPlOGLG00000036893, ORGLA06G0301700, ORGLA03G0074600, EPlOGLG00000002500, ORGLA05G0018600,
EPlOGLG00000021147, ORGLA09G0116000, ORGLA03G0097700, EPlOGLG00000004055, EPlOGLG00000023681, EPlOGLG00000016153, EPlOGLG00000009293, EPlOGLG00000031125, EPlOGLG00000026936, ORGLA02G0320600, ORGLA06G0084700, ORGLA10G0102100, EPlOGLG00000030799, EPlOGLG00000025401, EPlOGLG00000021313, ORGLA10G0023800, ORGLA01G0367100, ORGLA04G0059800, ORGLA02G0051700, ORGLA05G0239300, ORGLA11G0082300, EPlOGLG00000030249, ORGLA02G0070900, EPlOGLG00000040003, EPlOGLG00000018449,
ORGLA08G0166800, ORGLA09G0036100, EPlOGLG00000010499, ORGLA10G0107000, ORGLA02G0193300, ORGLA04G0186900, ORGLA03G0068200, ORGLA11G0050700, EPlOGLG00000035917, ORGLA11G0209800, Ogl12g0089G06_4, EPlOGLG00000031550, EPlOGLG00000004449, EPlOGLG00000027674, ORGLA08G0173200, ORGLA01G0057900, ORGLA02G0212300, ORGLA01G0051500, ORGLA12G0152800, ORGLA06G0144000, ORGLA06G0029400, EPlOGLG00000018943, EPlOGLG00000023152, ORGLA03G0113400, ORGLA06G0192700,
ORGLA04G0131700, ORGLA12G0039200, ORGLA07G0112200, ORGLA02G0089500, ORGLA03G0091200, ORGLA01G0303800, EPlOGLG00000031519, EPlOGLG00000009980, EPlOGLG00000034406, EPlOGLG00000029465, EPlOGLG00000038133, ORGLA01G0297600, ORGLA03G0367100, ORGLA12G0203600, ORGLA03G0014200, ORGLA07G0106400, ORGLA02G0070700, EPlOGLG00000041010, EPlOGLG00000024593, ORGLA02G0141200, EPlOGLG00000035748, ORGLA04G0164000, ORGLA11G0206500, ORGLA01G0413100, ORGLA02G0071100,
ORGLA11G0135600, EPlOGLG00000040357, EPlOGLG00000034484, ORGLA09G0163900, ORGLA06G0209100, ORGLA07G0207400, ORGLA05G0182700, EPlOGLG00000021305, ORGLA01G0297000, ORGLA03G0292300, ORGLA04G0011400, ORGLA02G0097900, ORGLA06G0104000, ORGLA03G0194600, ORGLA09G0051800, ORGLA03G0108600, ORGLA04G0073000, ORGLA04G0072200, ORGLA10G0131700, EPlOGLG00000024527, ORGLA06G0190100, ORGLA01G0219300, ORGLA12G0165800, ORGLA05G0241300, ORGLA07G0257500,
ORGLA04G0201000, ORGLA01G0019000, ORGLA05G0146400, ORGLA04G0112000, ORGLA10G0066800, ORGLA10G0120300, EPlOGLG00000035899, ORGLA01G0087000, ORGLA02G0347900, ORGLA08G0118900, EPlOGLG00000003655, ORGLA11G0095100, ORGLA08G0024500, ORGLA04G0280800, ORGLA05G0204100, EPlOGLG00000003167, EPlOGLG00000001945, ORGLA05G0160300, ORGLA07G0200500, ORGLA02G0269900, ORGLA05G0073300, ORGLA01G0109900, ORGLA07G0155500, EPlOGLG00000024557, EPlOGLG00000004097,
ORGLA01G0317400, ORGLA11G0212100, ORGLA03G0384800, ORGLA01G0283400, ORGLA03G0368100, ORGLA04G0005000, ORGLA01G0344000, ORGLA03G0145200, EPlOGLG00000023131, ORGLA06G0177800, ORGLA03G0044500, ORGLA11G0213900, ORGLA05G0187800, ORGLA05G0223400, ORGLA01G0159900, ORGLA02G0175100, ORGLA02G0249400, ORGLA03G0242900, ORGLA03G0010900, EPlOGLG00000035250, ORGLA02G0138500, ORGLA07G0071000, EPlOGLG00000010003, ORGLA03G0099100, ORGLA03G0148600,
ORGLA06G0049200, ORGLA12G0014100, ORGLA12G0135600, EPlOGLG00000021964, ORGLA04G0173400, ORGLA01G0170200, ORGLA08G0218800, ORGLA01G0242600, ORGLA02G0077300, ORGLA05G0187400, ORGLA02G0186500, EPlOGLG00000035890, ORGLA01G0208900, ORGLA07G0208700, ORGLA01G0362100, ORGLA05G0023900, ORGLA08G0042500, ORGLA09G0136200, EPlOGLG00000019993, ORGLA03G0257200, ORGLA02G0005100, ORGLA02G0202300, EPlOGLG00000025306, ORGLA03G0158600, ORGLA01G0058400,
ORGLA01G0043500, ORGLA03G0185100, ORGLA02G0012200, ORGLA11G0215900, ORGLA06G0153000, ORGLA02G0097300, ORGLA01G0374800, ORGLA05G0194300, ORGLA05G0139900, ORGLA01G0281300, ORGLA01G0121300, ORGLA04G0075500, ORGLA04G0221600, ORGLA10G0006700, ORGLA09G0145400, ORGLA08G0128600, EPlOGLG00000034522, EPlOGLG00000030133, EPlOGLG00000023123, ORGLA06G0104300, EPlOGLG00000008480, EPlOGLG00000009479, ORGLA08G0120300, ORGLA04G0132400, ORGLA03G0163900,
ORGLA01G0086000, ORGLA09G0112000, ORGLA06G0075500, ORGLA01G0178300, ORGLA01G0290100, EPlOGLG00000014919, ORGLA01G0366500, EPlOGLG00000008084, ORGLA10G0132500, ORGLA12G0121100, ORGLA02G0143200, ORGLA04G0171800, EPlOGLG00000019003, ORGLA09G0030700, ORGLA02G0322100, EPlOGLG00000016923, ORGLA06G0214300, ORGLA06G0242300, EPlOGLG00000021002, EPlOGLG00000021153, ORGLA08G0116500, ORGLA06G0125300, ORGLA08G0064400, ORGLA07G0098000, ORGLA10G0045100,
ORGLA09G0034100, ORGLA07G0187400, EPlOGLG00000020278, ORGLA03G0372000, ORGLA11G0143800, ORGLA05G0184000, ORGLA09G0121400, ORGLA04G0245200, ORGLA11G0151700, EPlOGLG00000018876, EPlOGLG00000034843, ORGLA02G0208600, EPlOGLG00000024290, ORGLA03G0332100, ORGLA01G0315600, ORGLA04G0262800, EPlOGLG00000012001, ORGLA01G0050200, EPlOGLG00000019412, ORGLA07G0195400, EPlOGLG00000034083, EPlOGLG00000013296, ORGLA01G0400300, ORGLA02G0028800, ORGLA08G0187400,
ORGLA05G0166000, EPlOGLG00000019698, EPlOGLG00000019181, ORGLA07G0090600, ORGLA02G0196000, ORGLA12G0158600, ORGLA03G0163100, ORGLA07G0093100, ORGLA03G0361300, ORGLA01G0115400, ORGLA01G0353600, ORGLA08G0133600, ORGLA09G0151300, ORGLA05G0226300, ORGLA06G0255900, ORGLA08G0200900, ORGLA07G0157600, EPlOGLG00000014165, ORGLA12G0018100, ORGLA04G0084800, EPlOGLG00000032604, ORGLA06G0015800, ORGLA09G0100900, EPlOGLG00000001450, ORGLA03G0212900,
ORGLA09G0184300, ORGLA06G0228900, ORGLA01G0049200, ORGLA02G0153800, ORGLA07G0051400, ORGLA01G0347400, ORGLA09G0143800, ORGLA11G0056000, ORGLA07G0101900, ORGLA12G0065600, ORGLA03G0057800, EPlOGLG00000019898, ORGLA07G0194300, EPlOGLG00000031852, ORGLA06G0073400, EPlOGLG00000006947, EPlOGLG00000014102, ORGLA04G0050200, EPlOGLG00000034137, ORGLA11G0100700, ORGLA06G0087900, EPlOGLG00000037908, ORGLA01G0340500, ORGLA04G0216100, ORGLA04G0042300,
ORGLA04G0163200, ORGLA02G0056200, ORGLA01G0388100, ORGLA03G0075700, ORGLA03G0331100, ORGLA02G0124000, ORGLA05G0112300, ORGLA05G0101700, ORGLA01G0360900, EPlOGLG00000032457, EPlOGLG00000015762, ORGLA05G0178700, ORGLA06G0049300, ORGLA09G0106100, EPlOGLG00000016011, EPlOGLG00000018455, ORGLA06G0008800, ORGLA03G0089500, ORGLA06G0232400, EPlOGLG00000028423, ORGLA05G0057600, EPlOGLG00000031396, ORGLA12G0046600, EPlOGLG00000001824, EPlOGLG00000032228,
ORGLA02G0005900, ORGLA07G0161600, EPlOGLG00000033821, ORGLA11G0210500, ORGLA04G0003200, EPlOGLG00000036153, ORGLA05G0100400, EPlOGLG00000011012, EPlOGLG00000032373, EPlOGLG00000005652, EPlOGLG00000035918, ORGLA03G0401800, EPlOGLG00000016582, ORGLA06G0137400, ORGLA05G0048300, ORGLA01G0053400, EPlOGLG00000035914, EPlOGLG00000010827, ORGLA10G0001500, EPlOGLG00000002667, ORGLA07G0198900, ORGLA11G0039400, EPlOGLG00000031497, EPlOGLG00000013733, EPlOGLG00000001800,
ORGLA06G0083500, ORGLA01G0346800, ORGLA09G0055800, ORGLA05G0129700, ORGLA03G0365900, ORGLA08G0078400, ORGLA01G0173500, ORGLA04G0070900, ORGLA07G0137700, EPlOGLG00000018491, ORGLA09G0130500, ORGLA03G0412700, ORGLA06G0251100, EPlOGLG00000015690, ORGLA05G0136400, ORGLA11G0037700, EPlOGLG00000009046, ORGLA11G0204700, ORGLA03G0281000, ORGLA05G0010400, ORGLA11G0128900, ORGLA03G0217800, EPlOGLG00000018817, EPlOGLG00000003139, ORGLA10G0111900,
EPlOGLG00000032421, ORGLA07G0030800, ORGLA03G0046300, EPlOGLG00000022108, EPlOGLG00000039589, ORGLA03G0133000, ORGLA07G0262700, ORGLA04G0114600, ORGLA06G0284800, ORGLA05G0144900, ORGLA04G0139300, EPlOGLG00000004846, EPlOGLG00000036152, ORGLA03G0108400, ORGLA03G0040000, EPlOGLG00000021673, EPlOGLG00000005672, ORGLA03G0006600, ORGLA05G0090600, EPlOGLG00000012198, ORGLA03G0165900, ORGLA07G0245800, ORGLA12G0203700, ORGLA09G0143700, ORGLA08G0007100,
ORGLA03G0315600, ORGLA06G0197500, ORGLA12G0206700, ORGLA12G0010800, EPlOGLG00000007640, EPlOGLG00000022019, EPlOGLG00000009939, ORGLA06G0188400, ORGLA05G0048600, ORGLA05G0050100, EPlOGLG00000010276, EPlOGLG00000006568, EPlOGLG00000013263, ORGLA06G0037600, ORGLA11G0112800, EPlOGLG00000014474, ORGLA01G0109200, ORGLA06G0017000, ORGLA02G0343300, ORGLA09G0107500, ORGLA09G0111700, ORGLA12G0053500, ORGLA07G0072100, ORGLA06G0061200, ORGLA04G0251500,
ORGLA08G0150600, ORGLA05G0112800, ORGLA10G0103900, ORGLA05G0197200, EPlOGLG00000018638, ORGLA10G0081500, ORGLA07G0142400, EPlOGLG00000028180, ORGLA03G0334100, ORGLA05G0067800, ORGLA05G0135900, EPlOGLG00000034721, ORGLA03G0142200, ORGLA02G0167800, ORGLA02G0229100, ORGLA12G0025300, ORGLA02G0219400, ORGLA03G0194300, EPlOGLG00000001595, EPlOGLG00000014850, ORGLA09G0070100, EPlOGLG00000032673, EPlOGLG00000013370, ORGLA07G0119400, ORGLA01G0250400,
ORGLA07G0186500, ORGLA08G0139200, ORGLA08G0129600, ORGLA04G0084600, ORGLA10G0042300, EPlOGLG00000030054, ORGLA10G0129400, ORGLA06G0236700, ORGLA03G0075300, ORGLA07G0086200, ORGLA03G0312200, ORGLA02G0226700, ORGLA01G0163000, ORGLA04G0253700, ORGLA01G0168300, EPlOGLG00000021141, EPlOGLG00000019998, ORGLA03G0024400, ORGLA04G0128700, ORGLA05G0118700, EPlOGLG00000025535, ORGLA08G0167000, ORGLA08G0194300, ORGLA03G0068700, ORGLA03G0211400,
ORGLA08G0223800, ORGLA01G0338500, ORGLA02G0215500, ORGLA04G0063500, ORGLA03G0311700, ORGLA05G0225800, EPlOGLG00000035629, EPlOGLG00000003090, ORGLA01G0299000, ORGLA01G0046900, EPlOGLG00000002916, ORGLA04G0261500, ORGLA07G0042300, EPlOGLG00000041030, ORGLA11G0146800, ORGLA07G0074400, EPlOGLG00000029926, ORGLA02G0330300, ORGLA11G0033300, ORGLA01G0114300, ORGLA05G0166600, ORGLA10G0098900, ORGLA11G0165200, ORGLA04G0194800, EPlOGLG00000007152,
ORGLA12G0147000, ORGLA06G0286500, ORGLA02G0082500, ORGLA10G0085000, ORGLA11G0117200, ORGLA10G0051600, ORGLA12G0128600, ORGLA08G0042100, ORGLA05G0008000, EPlOGLG00000035520, EPlOGLG00000016191, ORGLA06G0134600, EPlOGLG00000025468, EPlOGLG00000003179, ORGLA09G0113800, EPlOGLG00000012057, ORGLA07G0192300, ORGLA04G0222200, ORGLA03G0116200, ORGLA06G0036800, ORGLA05G0182500, ORGLA10G0112600, ORGLA08G0199200, ORGLA01G0022200, ORGLA02G0036700,
ORGLA07G0037600, ORGLA10G0113000, ORGLA02G0084400, EPlOGLG00000020265, ORGLA09G0134800, ORGLA08G0011400, ORGLA10G0049100, ORGLA01G0355300, ORGLA03G0288400, EPlOGLG00000000778, ORGLA02G0334200, ORGLA12G0161400, ORGLA03G0406400, EPlOGLG00000006478, EPlOGLG00000029859, ORGLA02G0020700, ORGLA03G0307100, EPlOGLG00000001896, EPlOGLG00000003057, ORGLA03G0405300, ORGLA02G0188100, ORGLA02G0192700, ORGLA06G0163400, ORGLA05G0025900, ORGLA01G0006500,
ORGLA07G0188500, ORGLA01G0097700, EPlOGLG00000011970, ORGLA01G0233900, EPlOGLG00000032589, ORGLA06G0025200, ORGLA06G0243700, ORGLA07G0169400, ORGLA05G0202500, ORGLA08G0181500, ORGLA06G0142600, ORGLA06G0157500, ORGLA03G0380600, ORGLA02G0344500, ORGLA03G0134000, ORGLA04G0048200, ORGLA05G0190100, ORGLA02G0296100, ORGLA04G0134300, ORGLA01G0062400, ORGLA01G0259200, EPlOGLG00000034022, ORGLA11G0157200, ORGLA03G0060400, ORGLA05G0097700,
ORGLA05G0229900, ORGLA02G0214400, ORGLA09G0071600, ORGLA04G0062800, ORGLA05G0035900, ORGLA11G0068500, ORGLA05G0225400, ORGLA05G0012900, ORGLA01G0140600, ORGLA09G0053200, ORGLA06G0147000, EPlOGLG00000028176, ORGLA05G0182600, ORGLA01G0181600, EPlOGLG00000020156, ORGLA12G0206500, EPlOGLG00000001716, ORGLA04G0165900, EPlOGLG00000013911, ORGLA04G0179900, ORGLA02G0231600, ORGLA07G0017000, EPlOGLG00000016580, ORGLA03G0004900, ORGLA04G0175300,
ORGLA07G0096900, ORGLA10G0020900, ORGLA04G0159700, ORGLA03G0061600, ORGLA11G0030100, ORGLA07G0039700, ORGLA08G0159900, EPlOGLG00000035315, ORGLA06G0043600, ORGLA07G0209900, ORGLA02G0235300, ORGLA03G0028300, ORGLA08G0144300, ORGLA08G0084300, ORGLA05G0155500, ORGLA06G0234700, ORGLA01G0051000, ORGLA04G0117800, ORGLA03G0314800, EPlOGLG00000033633, ORGLA05G0229000, EPlOGLG00000019776, ORGLA08G0003000, ORGLA01G0106900, EPlOGLG00000024091,
EPlOGLG00000032448, EPlOGLG00000032596, EPlOGLG00000020071, ORGLA06G0007900, ORGLA04G0133600, ORGLA06G0051700, ORGLA07G0199300, EPlOGLG00000029515, ORGLA07G0245900, ORGLA06G0073100, ORGLA03G0157400, ORGLA01G0358800, ORGLA10G0054800, ORGLA04G0178400, ORGLA06G0201500, ORGLA03G0224400, ORGLA11G0154600, EPlOGLG00000018617, ORGLA05G0068000, ORGLA05G0171200, ORGLA06G0153600, ORGLA06G0005500, ORGLA01G0390600, ORGLA01G0354700, EPlOGLG00000040695,
EPlOGLG00000030452, EPlOGLG00000019893, ORGLA06G0085000, ORGLA03G0310400, EPlOGLG00000023332, ORGLA08G0006900, ORGLA04G0131300, ORGLA05G0244800, ORGLA01G0062200, ORGLA06G0020600, ORGLA06G0232100, ORGLA02G0278700, EPlOGLG00000032779, ORGLA03G0254300, EPlOGLG00000036160, ORGLA01G0038800, ORGLA11G0222500, ORGLA08G0164300, EPlOGLG00000032320, ORGLA06G0010400, EPlOGLG00000040981, ORGLA03G0042800, ORGLA02G0092300, ORGLA02G0171000, ORGLA07G0184000,
EPlOGLG00000001934, ORGLA03G0299600, ORGLA08G0034700, EPlOGLG00000039238, EPlOGLG00000024529, ORGLA07G0140400, ORGLA07G0129800, ORGLA04G0263600, ORGLA03G0100300, EPlOGLG00000003780, EPlOGLG00000004103, EPlOGLG00000008036, EPlOGLG00000028022, ORGLA12G0167800, ORGLA04G0241300, ORGLA12G0108400, ORGLA03G0058000, EPlOGLG00000027055, ORGLA02G0142200, EPlOGLG00000002367, EPlOGLG00000017725, ORGLA11G0169100, ORGLA01G0069600, EPlOGLG00000011028, ORGLA08G0031200,
ORGLA02G0081400, ORGLA10G0073900, ORGLA09G0011700, EPlOGLG00000017048, ORGLA12G0149300, ORGLA12G0062900, ORGLA02G0289900, EPlOGLG00000025143, ORGLA06G0265700, ORGLA09G0130700, ORGLA08G0170200, EPlOGLG00000023190, ORGLA01G0344700, ORGLA05G0037800, ORGLA02G0089600, ORGLA07G0134000, EPlOGLG00000013861, ORGLA09G0154500, ORGLA04G0083400, ORGLA10G0098400, ORGLA11G0037800, ORGLA10G0079300, ORGLA01G0293000, ORGLA08G0044600, EPlOGLG00000034471,
ORGLA03G0195100, EPlOGLG00000013609, ORGLA08G0184800, ORGLA03G0324100, ORGLA08G0125700, ORGLA11G0074400, ORGLA09G0086700, ORGLA11G0121700, ORGLA07G0170100, ORGLA05G0073200, ORGLA12G0140100, ORGLA10G0036800, ORGLA04G0045300, ORGLA03G0282400, ORGLA07G0063000, EPlOGLG00000034096, ORGLA05G0232700, EPlOGLG00000032653, ORGLA01G0342200, EPlOGLG00000004979, EPlOGLG00000016250, EPlOGLG00000032217, ORGLA02G0113200, ORGLA07G0134600, ORGLA01G0160700,
ORGLA10G0121400, ORGLA12G0001800, ORGLA12G0141500, ORGLA03G0336200, EPlOGLG00000018783, EPlOGLG00000005254, ORGLA07G0063700, EPlOGLG00000030770, ORGLA09G0073300, ORGLA08G0083800, ORGLA07G0123900, ORGLA12G0174800, ORGLA10G0108500, EPlOGLG00000033612, EPlOGLG00000032706, ORGLA03G0358700, ORGLA02G0100100, ORGLA08G0114800, EPlOGLG00000006319, ORGLA06G0075000, ORGLA09G0003700, ORGLA01G0190500, ORGLA01G0100600, ORGLA01G0105600, ORGLA06G0222400,
ORGLA01G0087400, ORGLA12G0184200, ORGLA03G0364700, ORGLA11G0028700, ORGLA12G0037200, EPlOGLG00000034162, EPlOGLG00000029979, EPlOGLG00000023568, ORGLA08G0054100, ORGLA03G0267900, ORGLA08G0123000, ORGLA06G0226900, EPlOGLG00000001676, ORGLA10G0078500, ORGLA02G0213200, ORGLA03G0014100, EPlOGLG00000038198, ORGLA05G0228300, ORGLA11G0057600, ORGLA04G0221000, ORGLA02G0077200, ORGLA12G0037100, ORGLA08G0158200, EPlOGLG00000004094, ORGLA08G0162900,
ORGLA03G0157200, EPlOGLG00000002393, ORGLA12G0078100, ORGLA11G0046600, ORGLA03G0379800, ORGLA05G0063800, ORGLA05G0186100, ORGLA07G0014900, ORGLA04G0021600, ORGLA11G0132300, EPlOGLG00000036318, EPlOGLG00000019114, ORGLA06G0083300, ORGLA03G0328800, ORGLA09G0094200, ORGLA11G0189900, EPlOGLG00000021596, EPlOGLG00000037711, EPlOGLG00000019977, ORGLA01G0026300, ORGLA09G0156000, ORGLA01G0063000, ORGLA02G0044000, EPlOGLG00000002313, EPlOGLG00000000819,
ORGLA03G0218100, ORGLA06G0198000, ORGLA08G0157000, ORGLA05G0121600, ORGLA09G0153500, ORGLA07G0095300, ORGLA04G0269100, ORGLA10G0082200, ORGLA03G0056100, ORGLA03G0152400, ORGLA06G0166000, ORGLA04G0270000, ORGLA05G0248500, ORGLA05G0045700, ORGLA02G0106300, EPlOGLG00000032733, ORGLA09G0009900, ORGLA06G0293800, ORGLA12G0184900, ORGLA06G0148800, EPlOGLG00000035056, ORGLA09G0169600, ORGLA01G0320000, EPlOGLG00000029740, ORGLA02G0255600,
EPlOGLG00000032170, ORGLA02G0072200, ORGLA04G0084200, ORGLA12G0115100, ORGLA03G0367700, ORGLA03G0362300, ORGLA06G0121600, ORGLA02G0243500, ORGLA01G0265500, ORGLA12G0090000, ORGLA08G0023600, ORGLA07G0170400, ORGLA07G0221100, ORGLA01G0079200, ORGLA05G0127700, EPlOGLG00000012828, EPlOGLG00000001038, ORGLA11G0209700, EPlOGLG00000034294, ORGLA06G0174700, ORGLA08G0089500, ORGLA02G0233500, EPlOGLG00000018073, ORGLA06G0003100, ORGLA04G0047200,
EPlOGLG00000036560, EPlOGLG00000040696, ORGLA07G0049300, ORGLA07G0048000, EPlOGLG00000002519, EPlOGLG00000001966, ORGLA01G0189300, ORGLA09G0121200, ORGLA03G0025800, ORGLA12G0016400, ORGLA11G0059800, ORGLA04G0118800, ORGLA01G0289700, ORGLA12G0154700, ORGLA04G0120500, ORGLA12G0171100, ORGLA05G0144300, ORGLA02G0180200, ORGLA02G0307500, ORGLA11G0114100, ORGLA08G0032400, ORGLA08G0167900, EPlOGLG00000010427, ORGLA12G0174400, ORGLA04G0126500,
ORGLA01G0051100, ORGLA12G0069000, EPlOGLG00000029427, ORGLA10G0124600, EPlOGLG00000001938, EPlOGLG00000003067, ORGLA03G0342300, ORGLA01G0294000, ORGLA12G0114900, ORGLA01G0336000, ORGLA12G0059700, ORGLA12G0118600, EPlOGLG00000018865, EPlOGLG00000011065, ORGLA10G0116300, ORGLA11G0080300, ORGLA07G0204300, ORGLA03G0371200, ORGLA03G0028600, ORGLA05G0120100, ORGLA06G0173400, EPlOGLG00000004409, EPlOGLG00000035590, ORGLA01G0000900, ORGLA03G0023400,
ORGLA08G0118200, ORGLA06G0274500, ORGLA03G0079500, ORGLA12G0012400, ORGLA09G0003200, ORGLA10G0131300, EPlOGLG00000028713, ORGLA03G0163700, ORGLA07G0133100, ORGLA01G0022300, ORGLA04G0114400, ORGLA08G0068100
